UMP biosynthesis via de novo pathway in Phenylobacterium parvum

Class: Pyrimidine metabolism. Proteins placed by automatic annotation (unreviewed entries).

Sub-pathway: (S)-dihydroorotate from bicarbonate
Step 1 of 3: carbamoyl-phosphate synthase (glutamine-hydrolyzing) (EC 6.3.5.5); glutaminase (EC 3.5.1.2). Genes: carA (HYN04_03850, A0A2Z3I0M8)
  hydrogencarbonate + L-glutamine + 2 ATP + H2O = carbamoyl phosphate + L-glutamate + 2 ADP + phosphate + 2 H(+) [RHEA:18633]
  L-glutamine + H2O = L-glutamate + NH4(+) [RHEA:15889]
Step 1 of 3: carbamoyl-phosphate synthase (glutamine-hydrolyzing) (EC 6.3.5.5); carbamoyl-phosphate synthase (ammonia) (EC 6.3.4.16). Genes: carB (HYN04_03840, A0A2Z3HNV5)
  hydrogencarbonate + L-glutamine + 2 ATP + H2O = carbamoyl phosphate + L-glutamate + 2 ADP + phosphate + 2 H(+) [RHEA:18633]
  hydrogencarbonate + NH4(+) + 2 ATP = carbamoyl phosphate + 2 ADP + phosphate + 2 H(+) [RHEA:18029]
Step 2 of 3: aspartate carbamoyltransferase (EC 2.1.3.2). Genes: pyrB (HYN04_05185, A0A2Z3HNA0)
  carbamoyl phosphate + L-aspartate = N-carbamoyl-L-aspartate + phosphate + H(+) [RHEA:20013]
Step 3 of 3: dihydroorotase (EC 3.5.2.3). Genes: pyrC (HYN04_09820, A0A2Z3HNP6)
  (S)-dihydroorotate + H2O = N-carbamoyl-L-aspartate + H(+) [RHEA:24296]

Sub-pathway: orotate from (S)-dihydroorotate (quinone route)
Step 1 of 1: dihydroorotate dehydrogenase (quinone) (EC 1.3.5.2). Genes: HYN04_00220 (A0A2Z3HUE9)
  (S)-dihydroorotate + a quinone = orotate + a quinol [RHEA:30187]

Sub-pathway: UMP from orotate
Step 1 of 2: orotate phosphoribosyltransferase (EC 2.4.2.10). Genes: pyrE (HYN04_07505, A0A2Z3HTW3)
  orotidine 5'-phosphate + diphosphate = orotate + 5-phospho-alpha-D-ribose 1-diphosphate [RHEA:10380]
Step 2 of 2: orotidine-5'-phosphate decarboxylase (EC 4.1.1.23). Genes: pyrF (HYN04_11770, A0A2Z3HVI5)
  orotidine 5'-phosphate + H(+) = UMP + CO2 [RHEA:11596]
